# Protein homeostasis > ubiquitin-proteasome system > 26S proteasome > 20S core particle > alpha-type components

Organism: Spirodela polyrhiza
Source: MapMan bin assignment (PLAZA 5.0)

Protein homeostasis > ubiquitin-proteasome system > 26S proteasome > 20S core particle > alpha-type components > component alpha type-1 (1):
Spipo0G0030500

Protein homeostasis > ubiquitin-proteasome system > 26S proteasome > 20S core particle > alpha-type components > component alpha type-2 (1):
- Spipo11G0050100

Protein homeostasis > ubiquitin-proteasome system > 26S proteasome > 20S core particle > alpha-type components > component alpha type-3 (1):
Spipo22G0042800

Protein homeostasis > ubiquitin-proteasome system > 26S proteasome > 20S core particle > alpha-type components > component alpha type-4 (1):
Spipo16G0019400

Protein homeostasis > ubiquitin-proteasome system > 26S proteasome > 20S core particle > alpha-type components > component alpha type-5 (1):
- Spipo27G0006300

Protein homeostasis > ubiquitin-proteasome system > 26S proteasome > 20S core particle > alpha-type components > component alpha type-6 (2):
- Spipo10G0000300
- Spipo8G0071600

Protein homeostasis > ubiquitin-proteasome system > 26S proteasome > 20S core particle > alpha-type components > component alpha type-7 (1):
Spipo20G0006700

Identifier: 19.2.5.1.1
Parent bin: Protein homeostasis > ubiquitin-proteasome system > 26S proteasome > 20S core particle
Child terms with annotated genes: Protein homeostasis > ubiquitin-proteasome system > 26S proteasome > 20S core particle > alpha-type components > component alpha type-1 (1); Protein homeostasis > ubiquitin-proteasome system > 26S proteasome > 20S core particle > alpha-type components > component alpha type-2 (1); Protein homeostasis > ubiquitin-proteasome system > 26S proteasome > 20S core particle > alpha-type components > component alpha type-3 (1); Protein homeostasis > ubiquitin-proteasome system > 26S proteasome > 20S core particle > alpha-type components > component alpha type-4 (1); Protein homeostasis > ubiquitin-proteasome system > 26S proteasome > 20S core particle > alpha-type components > component alpha type-5 (1); Protein homeostasis > ubiquitin-proteasome system > 26S proteasome > 20S core particle > alpha-type components > component alpha type-6 (2); Protein homeostasis > ubiquitin-proteasome system > 26S proteasome > 20S core particle > alpha-type components > component alpha type-7 (1)
